Organism: Methylobacillus rhizosphaerae. Proteins placed by automatic annotation (unreviewed entries).

Member: molybdopterin synthase (EC 2.8.1.12). Genes: SAMN05192560_2165 (A0A239AWQ2)
  2 [molybdopterin-synthase sulfur-carrier protein]-C-terminal-Gly-aminoethanethioate + cyclic pyranopterin phosphate + H2O = molybdopterin + 2 [molybdopterin-synthase sulfur-carrier protein]-C-terminal Gly-Gly + 2 H(+) [RHEA:26333]
Member: molybdopterin adenylyltransferase (EC 2.7.7.75). Genes: SAMN05192560_2274 (A0A239B5D5)
  molybdopterin + ATP + H(+) = adenylyl-molybdopterin + diphosphate [RHEA:31331]
Member: molybdopterin molybdotransferase (EC 2.10.1.1). Genes: SAMN05192560_0273 (A0A238XYM2)
  adenylyl-molybdopterin + molybdate = Mo-molybdopterin + AMP + H(+) [RHEA:35047]
Member: GTP 3',8-cyclase (EC 4.1.99.22). Genes: moaA (SAMN05192560_0276, A0A238XYY9)
  GTP + AH2 + S-adenosyl-L-methionine = (8S)-3',8-cyclo-7,8-dihydroguanosine 5'-triphosphate + 5'-deoxyadenosine + L-methionine + A + H(+) [RHEA:49576]
Member: cyclic pyranopterin monophosphate synthase (EC 4.6.1.17). Genes: moaC (SAMN05192560_1079, A0A238Z619)
  (8S)-3',8-cyclo-7,8-dihydroguanosine 5'-triphosphate = cyclic pyranopterin phosphate + diphosphate [RHEA:49580]
Other members. Genes: SAMN05192560_2164 (A0A239AYD9)

Pathway: molybdopterin biosynthesis (cofactor biosynthesis) in Methylobacillus rhizosphaerae.
